A KEGG organism pathway
Organism: Nannochloropsis gaditana (Eukaryotes > Protists > Stramenopiles > Eustigmatophytes)
Derived from the reference map by orthology, which does not show that the pathway is active here.

## Interactions and regulation (reference wiring, genes placed by orthology)
* Key: -> activation, -| inhibition, => induced expression, =| repressed expression, --- binding, -+- dissociation, ..> indirect effect, -/- lost interaction, ... state change.
* RAB5C --- NGA_0201800 [VPS11]

## Genes
* NGA_0207600: calcium-dependent protein [K04515; EC 2.7.11.17]
* NGA_0571220: transmembrane protein 30a [K26935]
* CALR (NGA_2004500): calreticulin [K08057]
* RAB5C (NGA_0231500): Ras-related protein Rab-5C [K07887]
* NGA_0201800: vacuolar protein sorting-associated 11-like protein [K20179]

This pathway is Efferocytosis - Nannochloropsis gaditana.
KEGG pathway ngd04148
Class: Cellular Processes > Transport and catabolism
